Fatty acid degradation - Pseudohalocynthiibacter aestuariivivens
KEGG pathway paed00071
Organism: Pseudohalocynthiibacter aestuariivivens (Prokaryotes > Bacteria > Alphaproteobacteria > Pseudohalocynthiibacter)
Genes are placed on KEGG's reference pathway by orthology. The organism may not use every step.
Class: Metabolism > Lipid metabolism

## beta-Oxidation (module M00087, partly present)
Step 1: Palmitoyl-CoA => trans-Hexadec-2-enoyl-CoA. Palmitoyl-CoA + FAD <=> trans-Hexadec-2-enoyl-CoA + FADH2 (R01279, EC 1.3.8.7, 1.3.8.8, 1.3.99.-). Catalysed by acyl-CoA dehydrogenase: G5B38_05465, G5B38_08145, G5B38_09440, G5B38_10260, G5B38_10710; long-chain-acyl-CoA dehydrogenase: G5B38_06045; acyl-CoA dehydrogenase: G5B38_14900.
Step 2: trans-Hexadec-2-enoyl-CoA <=> (S)-3-Hydroxyhexadecanoyl-CoA. (S)-3-Hydroxyhexadecanoyl-CoA <=> trans-Hexadec-2-enoyl-CoA + H2O (R04738, EC 4.2.1.17). Catalysed by 3-hydroxyacyl-CoA dehydrogenase / enoyl-CoA hydratase / 3-hydroxybutyryl-CoA epimerase: G5B38_06060, G5B38_14890.
Step 3: (S)-3-Hydroxyhexadecanoyl-CoA <=> 3-Oxopalmitoyl-CoA. (S)-3-Hydroxyhexadecanoyl-CoA + NAD+ <=> 3-Oxopalmitoyl-CoA + NADH + H+ (R04737, EC 1.1.1.35). Catalysed by 3-hydroxyacyl-CoA dehydrogenase / enoyl-CoA hydratase / 3-hydroxybutyryl-CoA epimerase: G5B38_06060, G5B38_14890; 3-hydroxyacyl-CoA dehydrogenase: G5B38_05710.
Step 4: 3-Oxopalmitoyl-CoA <=> Tetradecanoyl-CoA + Acetyl-CoA. Reaction R03991. No gene is listed for this step.
Step 5: Tetradecanoyl-CoA => trans-Tetradec-2-enoyl-CoA. Tetradecanoyl-CoA + FAD <=> trans-Tetradec-2-enoyl-CoA + FADH2 (R03990, EC 1.3.8.7, 1.3.8.8, 1.3.99.-). Catalysed by acyl-CoA dehydrogenase: G5B38_05465, G5B38_08145, G5B38_09440, G5B38_10260, G5B38_10710; long-chain-acyl-CoA dehydrogenase: G5B38_06045; acyl-CoA dehydrogenase: G5B38_14900.
Step 6: trans-Tetradec-2-enoyl-CoA <=> (S)-3-Hydroxytetradecanoyl-CoA. (S)-3-Hydroxytetradecanoyl-CoA <=> trans-Tetradec-2-enoyl-CoA + H2O (R04740, EC 4.2.1.17). Catalysed by 3-hydroxyacyl-CoA dehydrogenase / enoyl-CoA hydratase / 3-hydroxybutyryl-CoA epimerase: G5B38_06060, G5B38_14890.
Step 7: (S)-3-Hydroxytetradecanoyl-CoA <=> 3-Oxotetradecanoyl-CoA. (S)-3-Hydroxytetradecanoyl-CoA + NAD+ <=> 3-Oxotetradecanoyl-CoA + NADH (R04739, EC 1.1.1.35). Catalysed by 3-hydroxyacyl-CoA dehydrogenase / enoyl-CoA hydratase / 3-hydroxybutyryl-CoA epimerase: G5B38_06060, G5B38_14890; 3-hydroxyacyl-CoA dehydrogenase: G5B38_05710.
Step 8: 3-Oxotetradecanoyl-CoA <=> Lauroyl-CoA + Acetyl-CoA. Reaction R03858. No gene is listed for this step.
Step 9: Lauroyl-CoA => 2-trans-Dodecenoyl-CoA. Lauroyl-CoA + FAD <=> 2-trans-Dodecenoyl-CoA + FADH2 (R03857, EC 1.3.8.7, 1.3.8.8, 1.3.99.-). Catalysed by acyl-CoA dehydrogenase: G5B38_05465, G5B38_08145, G5B38_09440, G5B38_10260, G5B38_10710; long-chain-acyl-CoA dehydrogenase: G5B38_06045; acyl-CoA dehydrogenase: G5B38_14900.
Step 10: 2-trans-Dodecenoyl-CoA <=> (S)-3-Hydroxydodecanoyl-CoA. (S)-3-Hydroxydodecanoyl-CoA <=> 2-trans-Dodecenoyl-CoA + H2O (R04170, EC 4.2.1.17). Catalysed by 3-hydroxyacyl-CoA dehydrogenase / enoyl-CoA hydratase / 3-hydroxybutyryl-CoA epimerase: G5B38_06060, G5B38_14890.
Step 11: (S)-3-Hydroxydodecanoyl-CoA <=> 3-Oxododecanoyl-CoA. (S)-3-Hydroxydodecanoyl-CoA + NAD+ <=> 3-Oxododecanoyl-CoA + NADH + H+ (R04741, EC 1.1.1.35). Catalysed by 3-hydroxyacyl-CoA dehydrogenase / enoyl-CoA hydratase / 3-hydroxybutyryl-CoA epimerase: G5B38_06060, G5B38_14890; 3-hydroxyacyl-CoA dehydrogenase: G5B38_05710.
Step 12: 3-Oxododecanoyl-CoA <=> Decanoyl-CoA + Acetyl-CoA. Reaction R04742. No gene is listed for this step.
Step 13: Decanoyl-CoA => trans-Dec-2-enoyl-CoA. Decanoyl-CoA + FAD <=> trans-Dec-2-enoyl-CoA + FADH2 (R04754, EC 1.3.8.7, 1.3.8.8, 1.3.99.-). Catalysed by acyl-CoA dehydrogenase: G5B38_05465, G5B38_08145, G5B38_09440, G5B38_10260, G5B38_10710; long-chain-acyl-CoA dehydrogenase: G5B38_06045; acyl-CoA dehydrogenase: G5B38_14900.
Step 14: trans-Dec-2-enoyl-CoA <=> (S)-Hydroxydecanoyl-CoA. (S)-Hydroxydecanoyl-CoA <=> trans-Dec-2-enoyl-CoA + H2O (R04744, EC 4.2.1.17). Catalysed by 3-hydroxyacyl-CoA dehydrogenase / enoyl-CoA hydratase / 3-hydroxybutyryl-CoA epimerase: G5B38_06060, G5B38_14890.
Step 15: (S)-Hydroxydecanoyl-CoA <=> 3-Oxodecanoyl-CoA. (S)-Hydroxydecanoyl-CoA + NAD+ <=> 3-Oxodecanoyl-CoA + NADH + H+ (R04743, EC 1.1.1.35). Catalysed by 3-hydroxyacyl-CoA dehydrogenase: G5B38_05710.
Step 16: 3-Oxodecanoyl-CoA <=> Octanoyl-CoA + Acetyl-CoA. Reaction R03778. No gene is listed for this step.
Step 17: Octanoyl-CoA => trans-Oct-2-enoyl-CoA. Octanoyl-CoA + FAD <=> trans-Oct-2-enoyl-CoA + FADH2 (R03777, EC 1.3.8.7, 1.3.8.8, 1.3.99.-). Catalysed by acyl-CoA dehydrogenase: G5B38_05465, G5B38_08145, G5B38_09440, G5B38_10260, G5B38_10710; long-chain-acyl-CoA dehydrogenase: G5B38_06045; acyl-CoA dehydrogenase: G5B38_14900.
Step 18: trans-Oct-2-enoyl-CoA <=> (S)-3-Hydroxyoctanoyl-CoA. (S)-3-Hydroxyoctanoyl-CoA <=> trans-Oct-2-enoyl-CoA + H2O (R04746, EC 4.2.1.17). Catalysed by 3-hydroxyacyl-CoA dehydrogenase / enoyl-CoA hydratase / 3-hydroxybutyryl-CoA epimerase: G5B38_06060, G5B38_14890.
Step 19: (S)-3-Hydroxyoctanoyl-CoA <=> 3-Oxooctanoyl-CoA. (S)-3-Hydroxyoctanoyl-CoA + NAD+ <=> 3-Oxooctanoyl-CoA + NADH + H+ (R04745, EC 1.1.1.35). Catalysed by 3-hydroxyacyl-CoA dehydrogenase / enoyl-CoA hydratase / 3-hydroxybutyryl-CoA epimerase: G5B38_06060, G5B38_14890; 3-hydroxyacyl-CoA dehydrogenase: G5B38_05710.
Step 20: 3-Oxooctanoyl-CoA <=> Hexanoyl-CoA + Acetyl-CoA. Reaction R04747. No gene is listed for this step.
Step 21: Hexanoyl-CoA => trans-Hex-2-enoyl-CoA. Hexanoyl-CoA + FAD <=> trans-Hex-2-enoyl-CoA + FADH2 (R04751, EC 1.3.8.7, 1.3.8.8, 1.3.99.-). Catalysed by acyl-CoA dehydrogenase: G5B38_05465, G5B38_08145, G5B38_09440, G5B38_10260, G5B38_10710; long-chain-acyl-CoA dehydrogenase: G5B38_06045; acyl-CoA dehydrogenase: G5B38_14900.
Step 22: trans-Hex-2-enoyl-CoA <=> (S)-Hydroxyhexanoyl-CoA. (S)-Hydroxyhexanoyl-CoA <=> trans-Hex-2-enoyl-CoA + H2O (R04749, EC 4.2.1.17). Catalysed by 3-hydroxyacyl-CoA dehydrogenase / enoyl-CoA hydratase / 3-hydroxybutyryl-CoA epimerase: G5B38_06060, G5B38_14890.
Step 23: (S)-Hydroxyhexanoyl-CoA <=> 3-Oxohexanoyl-CoA. (S)-Hydroxyhexanoyl-CoA + NAD+ <=> 3-Oxohexanoyl-CoA + NADH + H+ (R04748, EC 1.1.1.35). Catalysed by 3-hydroxyacyl-CoA dehydrogenase / enoyl-CoA hydratase / 3-hydroxybutyryl-CoA epimerase: G5B38_06060, G5B38_14890; 3-hydroxyacyl-CoA dehydrogenase: G5B38_05710.
Step 24: 3-Oxohexanoyl-CoA <=> Butanoyl-CoA + Acetyl-CoA. Acetyl-CoA + Butanoyl-CoA <=> CoA + 3-Oxohexanoyl-CoA (R01177, EC 2.3.1.9). Catalysed by acetyl-CoA C-acetyltransferase: G5B38_06055, G5B38_08860, G5B38_10200, G5B38_11325, G5B38_14895, G5B38_15880.
Step 25: Butanoyl-CoA => Crotonoyl-CoA. Butanoyl-CoA + FAD <=> FADH2 + Crotonoyl-CoA (R01175, EC 1.3.8.7, 1.3.99.-). Catalysed by acyl-CoA dehydrogenase: G5B38_05465, G5B38_08145, G5B38_09440, G5B38_10260, G5B38_10710; acyl-CoA dehydrogenase: G5B38_14900.
Step 26: Crotonoyl-CoA <=> (S)-3-Hydroxybutanoyl-CoA. (S)-3-Hydroxybutanoyl-CoA <=> Crotonoyl-CoA + H2O (R03026, EC 4.2.1.17). Catalysed by 3-hydroxyacyl-CoA dehydrogenase / enoyl-CoA hydratase / 3-hydroxybutyryl-CoA epimerase: G5B38_06060, G5B38_14890.
Step 27: (S)-3-Hydroxybutanoyl-CoA <=> Acetoacetyl-CoA. (S)-3-Hydroxybutanoyl-CoA + NAD+ <=> Acetoacetyl-CoA + NADH + H+ (R01975, EC 1.1.1.35). Catalysed by 3-hydroxyacyl-CoA dehydrogenase / enoyl-CoA hydratase / 3-hydroxybutyryl-CoA epimerase: G5B38_06060, G5B38_14890; 3-hydroxyacyl-CoA dehydrogenase: G5B38_05710.
Step 28: Acetoacetyl-CoA <=> Acetyl-CoA. 2 Acetyl-CoA <=> CoA + Acetoacetyl-CoA (R00238, EC 2.3.1.9). Catalysed by acetyl-CoA C-acetyltransferase: G5B38_06055, G5B38_08860, G5B38_10200, G5B38_11325, G5B38_14895, G5B38_15880.

## Further reactions
* Hexadecanoic acid <=> Palmitoyl-CoA. ATP + Hexadecanoic acid + CoA <=> AMP + Palmitoyl-CoA + Diphosphate (R01280, EC 6.2.1.3). Catalysed by long-chain-fatty-acid---CoA ligase: G5B38_05790, G5B38_09770, G5B38_18170.
* (S)-3-Hydroxybutanoyl-CoA <=> (R)-3-Hydroxybutanoyl-CoA (R03276, EC 5.1.2.3). Catalysed by 3-hydroxyacyl-CoA dehydrogenase / enoyl-CoA hydratase / 3-hydroxybutyryl-CoA epimerase: G5B38_06060, G5B38_14890.
* Glutaryl-CoA => Crotonoyl-CoA. Glutaryl-CoA + FAD <=> FADH2 + Crotonoyl-CoA + CO2 (R02487, EC 1.3.8.6). Catalysed by glutaryl-CoA dehydrogenase: G5B38_02550.
* Primary alcohol <=> Aldehyde. Primary alcohol + NAD+ <=> Aldehyde + NADH + H+ (R00623, EC 1.1.1.1). Catalysed by S-(hydroxymethyl)glutathione dehydrogenase / alcohol dehydrogenase: G5B38_04580, G5B38_07785, G5B38_20925; alcohol dehydrogenase, propanol-preferring: G5B38_01195.
* Aldehyde <=> Fatty acid. Aldehyde + NAD+ + H2O <=> Fatty acid + NADH + H+ (R00631, EC 1.2.1.3). Catalysed by aldehyde dehydrogenase (NAD+): G5B38_07630, G5B38_11555, G5B38_17475.
* Fatty acid => omega-Hydroxy fatty acid. Fatty acid + Oxygen + 2 Reduced rubredoxin + 2 H+ <=> omega-Hydroxy fatty acid + 2 Oxidized rubredoxin + H2O (R01347, EC 1.14.15.3). Catalysed by alkane 1-monooxygenase: G5B38_12060, G5B38_12960.
* Oxidized rubredoxin => Reduced rubredoxin. 2 Reduced rubredoxin + NAD+ + H+ <=> 2 Oxidized rubredoxin + NADH (R02000, EC 1.18.1.3). Catalysed by 3-phenylpropionate/trans-cinnamate dioxygenase ferredoxin reductase component: G5B38_14615.
* Reduced rubredoxin + Alkane => Primary alcohol + Oxidized rubredoxin. Alkane + 2 Reduced rubredoxin + Oxygen + 2 H+ <=> 2 Oxidized rubredoxin + Primary alcohol + H2O (R02281, EC 1.14.15.3). Catalysed by alkane 1-monooxygenase: G5B38_12060, G5B38_12960.

## Modules complete in this genome
* beta-Oxidation, acyl-CoA synthesis (M00086)
